EMBL GEMs Streptococcus caballi DSM 19004: Nucleotide Salvage Pathway
Organism: Streptococcus caballi DSM 19004
88 reactions and 39 genes.
The model file names no subsystems; reactions are grouped by the subsystem or pathway that their identifiers have in BiGG, VMH, KEGG or MetaCyc, so a group may be only a fragment of its pathway.

- 2',3'-Cyclic UMP + H2O → 3'-UMP + H+ in the periplasm. 2',3'-cyclic-nucleotide phosphodiesterase (UMP) (periplasm) (EC 3.1.4.16), encoded by WP_018363979.1.
- 3'-UMP + H2O → Phosphate + Uridine in the periplasm. 3'-nucleotidase (UMP) (periplasm) (EC 3.1.3.6), encoded by WP_018363979.1.
- 2',3'-Cyclic CMP + H2O → 3'-cmp + H+ in the periplasm. 2',3'-cyclic-nucleotide phosphodiesterase (CMP) (periplasm) (EC 3.1.4.16), encoded by WP_018363979.1.
- 3'-cmp + H2O → Cytidine + Phosphate in the periplasm. 3'-nucleotidase (CMP) (periplasm) (EC 3.1.3.6), encoded by WP_018363979.1.
- 2',3'-Cyclic AMP + H2O → 3'-AMP + H+ in the periplasm. 2',3'-cyclic-nucleotide phosphodiesterase (AMP) (periplasm) (EC 3.1.4.16), encoded by WP_018363979.1.
- 3'-AMP + H2O → Adenosine + Phosphate in the periplasm. 3'-nucleotidase (AMP) (periplasm) (EC 3.1.3.6), encoded by WP_018363979.1.
- 2',3'-Cyclic GMP + H2O → 3'-GMP + H+ in the periplasm. 2',3'-cyclic-nucleotide phosphodiesterase (GMP) (periplasm) (EC 3.1.4.16), encoded by WP_018363979.1.
- 3'-GMP + H2O → Guanosine + Phosphate in the periplasm. 3'-nucleotidase (GMP) (periplasm) (EC 3.1.3.6), encoded by WP_018363979.1.
- AMP + ATP ⇌ 2 ADP in the cytosol. Adenylate kinase (EC 2.7.4.3), encoded by WP_018363813.1.
- ATP + H+ + H2O → ITP + Ammonium in the cytosol. ATP amine hydrolysis (spontaneous) (EC 3.5.4.18), spontaneous (no gene).
- H2O + ITP → H+ + IDP + Phosphate in the cytosol. Nucleoside-triphosphatase (ITP) (EC 3.6.1.5), encoded by WP_018364987.1.
- H2O + ITP → H+ + IMP + Diphosphate in the cytosol. Nucleoside triphosphate pyrophosphorylase (itp) (EC 3.6.1.8), encoded by WP_018363790.1.
- H2O + IMP → Inosine + Phosphate in the cytosol. 5'-nucleotidase (IMP) (EC 3.1.3.5), encoded by WP_018365395.1.
- Inosine + Phosphate ⇌ Hypoxanthine + Alpha-D-Ribose 1-phosphate in the cytosol. Purine-nucleoside phosphorylase (Inosine) (EC 2.4.2.15), encoded by WP_018365358.1 or WP_018365361.1.
- Hypoxanthine + 5-Phospho-alpha-D-ribose 1-diphosphate → IMP + Diphosphate in the cytosol. Hypoxanthine phosphoribosyltransferase (Hypoxanthine) (EC 2.4.2.8), encoded by WP_018364776.1.
- Deoxyinosine + Phosphate ⇌ 2-Deoxy-D-ribose 1-phosphate + Hypoxanthine in the cytosol. Purine-nucleoside phosphorylase (Deoxyinosine) (EC 2.4.2.4), encoded by WP_018365358.1 or WP_018365361.1.
- Deoxyuridine + Phosphate ⇌ 2-Deoxy-D-ribose 1-phosphate + Uracil in the cytosol. Deoxyuridine phosphorylase (EC 2.4.2.4), encoded by WP_018364590.1 or WP_018365358.1 or WP_018365410.1.
- Deoxyadenosine + Phosphate ⇌ 2-Deoxy-D-ribose 1-phosphate + Adenine in the cytosol. Purine-nucleoside phosphorylase (Deoxyadenosine) (EC 2.4.2.1), encoded by WP_018364590.1 or WP_018365358.1 or WP_018365361.1.
- Deoxyguanosine + Phosphate ⇌ 2-Deoxy-D-ribose 1-phosphate + Guanine in the cytosol. Purine-nucleoside phosphorylase (Deoxyguanosine) (EC 2.4.2.4), encoded by WP_018365358.1 or WP_018365361.1.
- Phosphate + Thymidine ⇌ 2-Deoxy-D-ribose 1-phosphate + Thymine in the cytosol. Thymidine phosphorylase (EC 2.4.2.4), encoded by WP_018365410.1.
- Guanine + 5-Phospho-alpha-D-ribose 1-diphosphate → GMP + Diphosphate in the cytosol. Guanine phosphoribosyltransferase (EC 2.4.2.8), encoded by WP_018363447.1 or WP_018364776.1 or WP_018364992.1.
- ATP + GMP ⇌ ADP + GDP in the cytosol. Guanylate kinase (GMP:ATP) (EC 2.7.4.8), encoded by WP_018365477.1.
- GMP + H2O → Guanosine + Phosphate in the cytosol. 5'-nucleotidase (GMP) (EC 3.1.3.5), encoded by WP_018363979.1 or WP_018365395.1.
- Guanosine + Phosphate ⇌ Guanine + Alpha-D-Ribose 1-phosphate in the cytosol. Purine-nucleoside phosphorylase (Guanosine) (EC 2.4.2.15), encoded by WP_018365358.1 or WP_018365361.1.
- Adenosine + Phosphate ⇌ Adenine + Alpha-D-Ribose 1-phosphate in the cytosol. Purine-nucleoside phosphorylase (Adenosine) (EC 2.4.2.1), encoded by WP_018364590.1 or WP_018365358.1 or WP_018365361.1.
- Adenine + 5-Phospho-alpha-D-ribose 1-diphosphate → AMP + Diphosphate in the cytosol. Adenine phosphoribosyltransferase (EC 2.4.2.8), encoded by WP_018363447.1 or WP_018364992.1.
- Phosphate + Xanthosine ⇌ Alpha-D-Ribose 1-phosphate + Xanthine in the cytosol. Purine-nucleoside phosphorylase (Xanthosine) (EC 2.4.2.1), encoded by WP_018365358.1 or WP_018365361.1.
- Phosphate + Uridine ⇌ Alpha-D-Ribose 1-phosphate + Uracil in the cytosol. Pyrimidine-nucleoside phosphorylase (uracil) (EC 2.4.2.3), encoded by WP_018365410.1.
- 5-Phospho-alpha-D-ribose 1-diphosphate + Uracil → Diphosphate + UMP in the cytosol. Uracil phosphoribosyltransferase (EC 2.4.2.9), encoded by WP_018364215.1 or WP_018364663.1.
- H2O + UMP → Phosphate + Uridine in the cytosol. 5'-nucleotidase (UMP) (EC 3.1.3.5), encoded by WP_018363530.1 or WP_018363979.1 or WP_018364045.1 or WP_018365395.1.
- ATP + Uridine → ADP + H+ + UMP in the cytosol. Uridine kinase  ATPUridine (EC 2.7.1.48), encoded by WP_018365051.1.
- ATP + UMP ⇌ ADP + UDP in the cytosol. UMP kinase (EC 2.7.4.4), encoded by WP_018364145.1 or WP_018364265.1.
- GTP + Uridine → GDP + H+ + UMP in the cytosol. Uridine kinase (GTP:Uridine) (EC 2.7.1.48), encoded by WP_018365051.1.
- 5-Phospho-alpha-D-ribose 1-diphosphate + Xanthine → Diphosphate + Xanthosine 5'-phosphate in the cytosol. Xanthine phosphoribosyltransferase (EC 2.4.2.8), encoded by WP_018364992.1.
- H2O + Xanthosine 5'-phosphate → Phosphate + Xanthosine in the cytosol. 5'-nucleotidase (XMP) (EC 3.1.3.5), encoded by WP_018363979.1 or WP_018365395.1.
- Cytosine + H+ + H2O → Ammonium + Uracil in the cytosol. Cytosine deaminase (EC 3.5.4.1), encoded by WP_026216231.1.
- ATP + CMP ⇌ ADP + CDP in the cytosol. Cytidylate kinase (CMP) (EC 2.7.4.25), encoded by WP_018364145.1.
- ATP + CDP ⇌ ADP + CTP in the cytosol. Nucleoside-diphosphate kinase (ATP:CDP) (EC 2.7.4.6), encoded by WP_018364140.1.
- CTP + H2O → CDP + H+ + Phosphate in the cytosol. Nucleoside-triphosphatase (CTP) (EC 3.6.1.5), encoded by WP_018364987.1.
- CDP + Reduced thioredoxin → DCDP + H2O + Oxidized thioredoxin in the cytosol. Ribonucleoside-diphosphate reductase (CDP) (EC 1.17.4.1), encoded by WP_018363903.1 or (WP_018363925.1 and WP_018363926.1).
- ATP + DCMP ⇌ ADP + DCDP in the cytosol. Cytidylate kinase (dCMP) (EC 2.7.4.25), encoded by WP_018364145.1.
- ATP + DCDP ⇌ ADP + DCTP in the cytosol. Nucleoside-diphosphate kinase (ATP:dCDP) (EC 2.7.4.6), encoded by WP_018364140.1.
- DCTP + H2O → DCMP + H+ + Diphosphate in the cytosol. Nucleoside triphosphate pyrophosphorylase (dctp) (EC 3.6.1.65), encoded by WP_018365151.1.
- DCMP + H2O → Deoxycytidine + Phosphate in the cytosol. 5'-nucleotidase (dCMP) (EC 3.1.3.89), encoded by WP_018363979.1 or WP_018365267.1.
- Deoxycytidine + H+ + H2O → Deoxyuridine + Ammonium in the cytosol. Deoxycytidine deaminase (EC 3.5.4.5), encoded by WP_018365412.1.
- ATP + Deoxyuridine → ADP + DUMP + H+ in the cytosol. Deoxyuridine kinase (ATP:Deoxyuridine) (EC 2.7.1.21), encoded by WP_018364736.1.
- DUMP + H2O → Deoxyuridine + Phosphate in the cytosol. 5'-nucleotidase (dUMP) (EC 3.1.3.89), encoded by WP_018363530.1 or WP_018363979.1 or WP_018364045.1 or WP_018365267.1.
- DUMP + 5,10-Methylenetetrahydrofolate → 7,8-Dihydrofolate + DTMP in the cytosol. Thymidylate synthase (EC 2.1.1.45), encoded by WP_018365327.1.
- ATP + DTMP ⇌ ADP + DTDP in the cytosol. DTMP kinase (EC 2.7.4.9), encoded by WP_018364225.1.
- ATP + DTDP ⇌ ADP + DTTP in the cytosol. Nucleoside-diphosphate kinase (ATP:dTDP) (EC 2.7.4.6), encoded by WP_018364140.1.
- DTMP + H2O → Phosphate + Thymidine in the cytosol. 5'-nucleotidase (dTMP) (EC 3.1.3.89), encoded by WP_018363530.1 or WP_018363979.1 or WP_018364045.1 or WP_018365267.1.
- ATP + Thymidine → ADP + DTMP + H+ in the cytosol. Thymidine kinase (ATP:thymidine) (EC 2.7.1.21), encoded by WP_018364736.1.
- ATP + DUMP ⇌ ADP + DUDP in the cytosol. Uridylate kinase (dUMP) (EC 2.7.4.9), encoded by WP_018364145.1 or WP_018364225.1 or WP_018364265.1.
- ATP + DUDP ⇌ ADP + DUTP in the cytosol. Nucleoside-diphosphate kinase (ATP:dUDP) (EC 2.7.4.6), encoded by WP_018364140.1.
- DUTP + H2O → DUMP + H+ + Diphosphate in the cytosol. DUTP diphosphatase (EC 3.6.1.23), encoded by WP_018364915.1.
- CTP + H2O → CMP + H+ + Diphosphate in the cytosol. Nucleoside triphosphate pyrophosphorylase (ctp) (EC 3.6.1.8), encoded by WP_018365151.1.
- CTP + Reduced thioredoxin → DCTP + H2O + Oxidized thioredoxin in the cytosol. Ribonucleoside triphosphate reductase  CTP (EC 1.17.4.2), encoded by WP_018363688.1 or WP_018364097.1 or WP_018364698.1.
- ATP + DAMP ⇌ ADP + DADP in the cytosol. Deoxyadenylate kinase (EC 2.7.4.3), encoded by WP_018363395.1 or WP_018363813.1.
- ATP + DADP ⇌ ADP + DATP in the cytosol. Nucleoside-diphosphate kinase (ATP:dADP) (EC 2.7.4.6), encoded by WP_018364140.1.
- DATP + H+ + H2O → DITP + Ammonium in the cytosol. DATP amine hydrolysis (spontaneous), spontaneous (no gene).
- DITP + H2O → DIMP + H+ + Diphosphate in the cytosol. Nucleoside triphosphate pyrophosphorylase (ditp) (EC 3.6.1.66), encoded by WP_018363790.1.
- DIMP + H2O → Deoxyinosine + Phosphate in the cytosol. 5'-nucleotidase (dIMP), encoded by WP_018365267.1.
- GTP + H+ + H2O → Ammonium + XTP in the cytosol. GTP amine hydrolysis (spontaneous), spontaneous (no gene).
- H2O + XTP → H+ + Diphosphate + Xanthosine 5'-phosphate in the cytosol. Nucleoside triphosphate pyrophosphorylase (xtp) (EC 3.6.1.66), encoded by WP_018363790.1.
- ATP + GDP ⇌ ADP + GTP in the cytosol. Nucleoside-diphosphate kinase (ATP:GDP) (EC 2.7.4.6), encoded by WP_018364140.1.
- ATP + UDP ⇌ ADP + UTP in the cytosol. Nucleoside-diphosphate kinase (ATP:UDP) (EC 2.7.4.6), encoded by WP_018364140.1.
- Reduced thioredoxin + UTP → DUTP + H2O + Oxidized thioredoxin in the cytosol. Ribonucleoside triphosphate reductase  UTP (EC 1.17.4.2), encoded by WP_018363688.1 or WP_018364097.1 or WP_018364698.1.
- ATP + H+ + Nicotinate D-ribonucleotide ⇌ Deamino-NAD+ + Diphosphate in the cytosol. Nicotinate-nucleotide adenylyltransferase (EC 2.7.7.18), encoded by WP_018363771.1.
- CMP + H2O → Cytidine + Phosphate in the cytosol. 5'-nucleotidase (CMP) (EC 3.1.3.91), encoded by WP_018363979.1 or WP_018365395.1.
- Cytidine + H+ + H2O → Ammonium + Uridine in the cytosol. Cytidine deaminase (EC 3.5.4.5), encoded by WP_018365412.1.
- ATP + Cytidine → ADP + CMP + H+ in the cytosol. ATP:cytidine 5'-phosphotransferase (EC 2.7.1.48), encoded by WP_018365051.1.
- Cytidine + GTP → CMP + GDP + H+ in the cytosol. Cytidine kinase (GTP) (EC 2.7.1.48), encoded by WP_018365051.1.
- DAMP + H2O → Deoxyadenosine + Phosphate in the cytosol. 5'-nucleotidase (dAMP) (EC 3.1.3.89), encoded by WP_018363979.1 or WP_018365267.1.
- Deoxyadenosine + H+ + H2O → Deoxyinosine + Ammonium in the cytosol. Deoxyadenosine deaminase (EC 3.5.4.4), encoded by WP_040807271.1.
- AMP + H2O → Adenosine + Phosphate in the cytosol. 5'-nucleotidase (AMP) (EC 3.1.3.5), encoded by WP_018363979.1 or WP_018365395.1.
- Adenosine + H+ + H2O → Inosine + Ammonium in the cytosol. Adenosine deaminase (EC 3.5.4.4), encoded by WP_040807271.1.
- Adenosine + ATP → ADP + AMP + H+ in the cytosol. Adenosine kinase (EC 2.7.1.74), encoded by WP_018363710.1.
- GTP + H2O → GDP + H+ + Phosphate in the cytosol. Nucleoside-triphosphatase (GTP) (EC 3.6.5.6), encoded by WP_018364987.1.
- GTP + H2O → GMP + H+ + Diphosphate in the cytosol. Nucleoside triphosphate pyrophosphorylase (gtp) (EC 3.6.1.8), encoded by WP_018365151.1.
- ADP + Reduced thioredoxin → DADP + H2O + Oxidized thioredoxin in the cytosol. Ribonucleoside-diphosphate reductase (ADP) (EC 1.17.4.1), encoded by WP_018363903.1.
- GDP + Reduced thioredoxin → DGDP + H2O + Oxidized thioredoxin in the cytosol. Ribonucleoside-diphosphate reductase (GDP) (EC 1.17.4.1), encoded by WP_018363903.1 or (WP_018363925.1 and WP_018363926.1).
- ATP + DGMP ⇌ ADP + DGDP in the cytosol. Deoxyguanylate kinase (dGMP:ATP) (EC 2.7.4.8), encoded by WP_018365477.1.
- ATP + DGDP ⇌ ADP + DGTP in the cytosol. Nucleoside-diphosphate kinase (ATP:dGDP) (EC 2.7.4.6), encoded by WP_018364140.1.
- DGTP + H2O → DGMP + H+ + Diphosphate in the cytosol. Nucleoside triphosphate pyrophosphorylase (dgtp) (EC 3.6.1.19), encoded by WP_018365151.1.
- DGMP + H2O → Deoxyguanosine + Phosphate in the cytosol. 5'-nucleotidase (dGMP) (EC 3.1.3.89), encoded by WP_018363979.1 or WP_018365267.1.
- Reduced thioredoxin + UDP → DUDP + H2O + Oxidized thioredoxin in the cytosol. Ribonucleoside-diphosphate reductase (UDP) (EC 1.17.4.1), encoded by WP_018363903.1.
- ATP + Reduced thioredoxin → DATP + H2O + Oxidized thioredoxin in the cytosol. Ribonucleoside triphosphate reductase  ATP (EC 1.17.4.2), encoded by WP_018363688.1 or WP_018364097.1 or WP_018364698.1.
- GTP + Reduced thioredoxin → DGTP + H2O + Oxidized thioredoxin in the cytosol. Ribonucleoside triphosphate reductase  GTP (EC 1.17.4.2), encoded by WP_018363688.1 or WP_018364097.1 or WP_018364698.1.

Genes: WP_018363979.1, WP_040807271.1, WP_018363813.1, WP_018363710.1, WP_018363447.1, WP_018364992.1, WP_026216231.1, WP_018365412.1, WP_018365051.1, WP_018364145.1, WP_018363395.1, WP_018365477.1, WP_018364225.1, WP_018364736.1, WP_018364590.1, WP_018365358.1, WP_018365410.1, WP_018364915.1, WP_018364776.1, WP_018364140.1, WP_018363771.1, WP_018363530.1, WP_018364045.1, WP_018365267.1, WP_018365395.1, WP_018364987.1, WP_018365151.1, WP_018363790.1, WP_018365361.1, WP_018363903.1, WP_018363925.1, WP_018363926.1, WP_018363688.1, WP_018364097.1, WP_018364698.1, WP_018365327.1, WP_018364265.1, WP_018364215.1, WP_018364663.1